Organism: Capsicum annuum
Source: MapMan bin assignment (PLAZA 5.0)

Genes assigned to this bin (2):
- CAN.G137.4
- CAN.G474.16

MapMan bin: Protein modification > glycosylation > N-linked glycosylation > DPMS dolichol-phosphate-mannose synthase complex > membrane-anchor component DPMS2
Identifier: 18.1.1.2.2
Parent bin: Protein modification > glycosylation > N-linked glycosylation > DPMS dolichol-phosphate-mannose synthase complex
